L-serine biosynthesis in Neisseria wadsworthii 9715

Class: Amino-acid biosynthesis. Proteins placed by automatic annotation (unreviewed entries).

Sub-pathway: L-serine from 3-phospho-D-glycerate
Step 2 of 3: phosphoserine transaminase (EC 2.6.1.52). Genes: serC (HMPREF9370_0934, G4CPC4)
  O-phospho-L-serine + 2-oxoglutarate = 3-phosphooxypyruvate + L-glutamate [RHEA:14329]
  4-(phosphooxy)-L-threonine + 2-oxoglutarate = (R)-3-hydroxy-2-oxo-4-phosphooxybutanoate + L-glutamate [RHEA:16573]
